Organism: Kiritimatiella glycovorans. Proteins placed by automatic annotation (unreviewed entries).

Sub-pathway: prephenate from chorismate
Step 1 of 1: chorismate mutase (EC 5.4.99.5); prephenate dehydratase (EC 4.2.1.51). Genes: pheA (L21SP4_01015, A0A0G3EJB6)
  chorismate = prephenate [RHEA:13897]
  prephenate + H(+) = 3-phenylpyruvate + CO2 + H2O [RHEA:21648]

Pathway: prephenate biosynthesis (metabolic intermediate biosynthesis) in Kiritimatiella glycovorans.
